Pinene, camphor and geraniol degradation - Streptomyces castrisilvae
KEGG pathway scat00907
Organism: Streptomyces castrisilvae (Prokaryotes > Bacteria > Actinomycetota > Streptomyces)
Projected from a reference pathway through KEGG orthologs, so not all of it need apply to this organism.
Only part of this genome's gene assignments is listed here.
Class: Metabolism > Metabolism of terpenoids and polyketides

Reactions
* 7-Methyl-3-oxo-6-octenoyl-CoA => 5-Methylhex-4-enoyl-CoA. 7-Methyl-3-oxo-6-octenoyl-CoA + CoA <=> 5-Methylhex-4-enoyl-CoA + Acetyl-CoA (R08091, EC 2.3.1.16). Catalysed by acetyl-CoA acyltransferase: P8A18_08755, P8A18_27440.
* 5-Methyl-3-oxo-4-hexenoyl-CoA => 3-Methylcrotonyl-CoA. 5-Methyl-3-oxo-4-hexenoyl-CoA + CoA <=> 3-Methylcrotonyl-CoA + Acetyl-CoA (R08095, EC 2.3.1.16). Catalysed by acetyl-CoA acyltransferase: P8A18_08755, P8A18_27440.
